# TGF-beta signaling pathway - Bicyclus anynana (squinting bush brown)
KEGG pathway bany04350
Organism: Bicyclus anynana (squinting bush brown) (Eukaryotes > Animals > Insects > Lepidoptera)
The steps and any description are KEGG's general ones. This genome's genes are matched to them by orthology.
Class: Environmental Information Processing > Signal transduction

Interactions and regulation (reference wiring, genes placed by orthology)
* dpp activates tkv/sax.
* tkv/sax activates Mad by phosphorylation.
* tkv/sax binds 112050035 [BMPR2].
* 112047491 [GREM] inhibits dpp/gbb.
* dpp/gbb activates 112050035 [BMPR2].
* sog inhibits dpp/gbb.
* Mad activates Med.
* 112048764 [BAMBI] inhibits tkv/sax.
* The complex of Med + Mad induces expression of emc.
* rl inhibits Mad and Smox.
* Smox activates Med.
* l(2)k09913/112054860 [TMEM53] inhibits Mad.
* 112047685 [LEMD3] inhibits Mad and Smox.
* 112048764 [BAMBI] inhibits babo.
* babo activates Smox by phosphorylation.
* Dad inhibits Smox and Mad.
* Dad binds Smurf.
* Smurf inhibits babo.
* The complex of Med + Smox activates the complex of Dp + E2f2 + 112058002 [RBL1].
* The complex of Dp + E2f2 + 112058002 [RBL1] represses expression of Myc.
* The complex of SkpA + Cul1 + Roc1a inhibits Smox.
* Snoo binds the complex of HDAC1 + Sin3A.
* The complex of Snoo + HDAC1 + Sin3A inhibits Med.
* Achi/112047943 [TGIF1] inhibits Smox.
* 112048764 [BAMBI] inhibits sax.
* sax activates Smox by phosphorylation.
* Rho1 activates rock1.
* mts/Pp2A-29B activates S6k by dephosphorylation.

Genes
* sog (112056694): dorsal-ventral patterning protein Sog isoform X1 [K04657]
* 112047491: LOW QUALITY PROTEIN: gremlin-1-like [K23318]
* 112058044: follistatin-A [K04661]
* dpp (112044871): protein decapentaplegic [K04662]
* gbb (112058538): protein 60A [K16621]
* 112045145: thrombospondin type-1 domain-containing protein 4 [K23377]
* 112045150: thrombospondin type-1 domain-containing protein 4 [K23377]
* tkv (112044074): bone morphogenetic protein receptor type-1B isoform X2 [K13578; EC 2.7.11.30]
* sax (112056596): activin receptor type-1 isoform X1 [K04675; EC 2.7.11.30]
* 112050035: probable serine/threonine-protein kinase DDB_G0271402 [K04671; EC 2.7.11.30]
* babo (112048659): TGF-beta receptor type-1 isoform X1 [K04674; EC 2.7.11.30]
* 112043513: activin receptor type-2A [K13596; EC 2.7.11.30]
* 112048764: BMP and activin membrane-bound inhibitor homolog [K10162]
* Mad (112054274): protein mothers against dpp [K04676]
* Smox (112045951): mothers against decapentaplegic homolog 3 isoform X1 [K23605]
* Med (112046636): mothers against decapentaplegic homolog 4 isoform X1 [K04501]
* Dad (112050707): mothers against decapentaplegic homolog 6 [K04677]
* Smurf (112047782): E3 ubiquitin-protein ligase SMURF1 [K04678; EC 2.3.2.26]
* Roc1a (112053517): RING-box protein 1A isoform X1 [K03868; EC 2.3.2.32]
* Cul1 (112055541): cullin-1 [K03347]
* SkpA (112053520): S-phase kinase-associated protein 1 [K03094]
* rl (112043463): mitogen-activated protein kinase ERK-A [K04371; EC 2.7.11.24]
* 112054860: transmembrane protein 53 [K28359]
* l(2)k09913 (112055290): uncharacterized protein LOC112055290 [K28359]
* 112047685: inner nuclear membrane protein Man1 [K19410]
* Rho1 (112057279): ras-like GTP-binding protein Rho1 isoform X1 [K04513]
* rock1 (112054042): rho-associated protein kinase 2 [K04514; EC 2.7.11.39]
* Pp2A-29B (112052613): serine/threonine-protein phosphatase PP2A 65 kDa regulatory subunit [K03456]
* mts (112044614): serine/threonine-protein phosphatase 2A catalytic subunit beta isoform [K04382; EC 3.1.3.16]
* S6k (112049395): ribosomal protein S6 kinase beta-2 isoform X1 [K04688; EC 2.7.11.1]
* emc (112044717): protein extra-macrochaetae [K17696]
* 112058002: retinoblastoma-like protein 1 [K04681]
* E2f2 (112055668): transcription factor E2F4 [K04682]
* Dp (112058605): transcription factor Dp-1 isoform X1 [K04683]
* nej (112047417): histone lysine acetyltransferase CREBBP isoform X1 [K04498; EC 2.3.1.48]
* Snoo (112056264): ski oncogene isoform X1 [K26503]
* Sin3A (112053782): paired amphipathic helix protein Sin3a isoform X1 [K11644]
* HDAC1 (112047440): histone deacetylase HDAC1 [K06067; EC 3.5.1.98]
* Achi (112047058): uncharacterized protein LOC112047058 isoform X1 [K19383]
* 112047943: uncharacterized protein LOC112047943 isoform X1 [K19383]
* Myc (112046269): myc proto-oncogene protein [K04377]
